Pathway: Lysine degradation - Nocardioides jishulii
KEGG pathway noi00310
Organism: Nocardioides jishulii (Prokaryotes > Bacteria > Actinomycetota > Nocardioides)
Genes are placed on KEGG's reference pathway by orthology. The organism may not use every step.
Only part of this genome's gene assignments is listed here.
Class: Metabolism > Amino acid metabolism

## Reactions
  5-Oxopentanoate <=> Glutarate. 5-Oxopentanoate + NAD+ + H2O <=> Glutarate + NADH + H+ (R02401, EC 1.2.1.20). Catalysed by succinate-semialdehyde dehydrogenase / glutarate-semialdehyde dehydrogenase: FCL41_07580, FCL41_13075.
  Crotonoyl-CoA => (S)-3-Hydroxybutanoyl-CoA. (S)-3-Hydroxybutanoyl-CoA <=> Crotonoyl-CoA + H2O (R03026, EC 4.2.1.17). Catalysed by enoyl-CoA hydratase: FCL41_11210, FCL41_11960.
  Acetoacetyl-CoA => Acetyl-CoA. 2 Acetyl-CoA <=> CoA + Acetoacetyl-CoA (R00238, EC 2.3.1.9). Catalysed by acetyl-CoA C-acetyltransferase: FCL41_00685, FCL41_02365, FCL41_02560, FCL41_06920, FCL41_11250.
  Enzyme N6-(dihydrolipoyl)lysine => Enzyme N6-(lipoyl)lysine. Enzyme N6-(dihydrolipoyl)lysine + NAD+ <=> Enzyme N6-(lipoyl)lysine + NADH + H+ (R07618, EC 1.8.1.4). Catalysed by dihydrolipoyl dehydrogenase: lpdA (FCL41_12565).
  L-Lysine <=> (3S)-3,6-Diaminohexanoate (R00461, EC 5.4.3.2). Catalysed by lysine 2,3-aminomutase: FCL41_08520.
  (3S)-3,6-Diaminohexanoate <=> (3S,5S)-3,5-Diaminohexanoate (R03275, EC 5.4.3.3). Catalysed by beta-lysine 5,6-aminomutase alpha subunit: FCL41_08530; beta-lysine 5,6-aminomutase beta subunit: FCL41_08535.
  (3S,5S)-3,5-Diaminohexanoate <=> (S)-5-Amino-3-oxohexanoic acid. (3S,5S)-3,5-Diaminohexanoate + H2O + NAD+ <=> (S)-5-Amino-3-oxohexanoic acid + Ammonia + NADH + H+ (R03349, EC 1.4.1.11). Catalysed by L-erythro-3,5-diaminohexanoate dehydrogenase: FCL41_08525.
  (S)-5-Amino-3-oxohexanoic acid => Acetoacetate + L-3-Aminobutyryl-CoA. (S)-5-Amino-3-oxohexanoic acid + Acetyl-CoA <=> L-3-Aminobutyryl-CoA + Acetoacetate (R10564, EC 2.3.1.247). Catalysed by 3-keto-5-aminohexanoate cleavage enzyme: FCL41_01990.
  L-3-Aminobutyryl-CoA => Crotonoyl-CoA. L-3-Aminobutyryl-CoA <=> Crotonoyl-CoA + Ammonia (R03030, EC 4.3.1.14). Catalysed by 3-aminobutyryl-CoA ammonia-lyase: FCL41_08540.
  D-Lysine <=> (2R,5S)-2,5-Diaminohexanoate (R02852, EC 5.4.3.3). Catalysed by beta-lysine 5,6-aminomutase alpha subunit: FCL41_08530; beta-lysine 5,6-aminomutase beta subunit: FCL41_08535.
  4-Trimethylammoniobutanal => 4-Trimethylammoniobutanoate. 4-Trimethylammoniobutanal + NAD+ + H2O <=> 4-Trimethylammoniobutanoate + NADH + H+ (R03283, EC 1.2.1.3). Catalysed by aldehyde dehydrogenase (NAD+): FCL41_12650.
